Organism: Brachypodium distachyon
Source: BrachyCyc Gramene table (computationally predicted pathway/genome database)

Steps:
1. dioxygen + myo-inositol => aldehydo-D-glucuronate + H+ + H2O (EC 1.13.99.1)
   enzyme: unnamed (annotated "inositol catabolic process"), encoded by BRADI1G37870
2. D-glucopyranuronate + ATP => α-D-glucuronate 1-phosphate + ADP + H+ (EC 2.7.1.43)
   no enzyme is linked to this step in the database
3. H+ + α-D-glucuronate 1-phosphate + UTP <=> UDP-α-D-glucuronate + diphosphate (EC 2.7.7.44)
   enzyme: unnamed (annotated "metabolic process"), encoded by BRADI1G34180

Genes (2): BRADI1G37870, BRADI1G34180

Pathway name: UDP-D-glucuronate biosynthesis (from myo-inositol)

Identifier: PWY-4841
Synonyms: UDP-D-GlcA biosynthesis; UDP-D-glucuronic acid biosynthesis; inositol oxidation pathway
Pathway class: Cyclitol Degradation; UDP-sugar Biosynthesis
Linked pathways: UDP-α-D-glucuronate -> UDP-D-galacturonate biosynthesis I (from UDP-D-glucuronate) -> UDP-D-xylose biosynthesis
Evidence in the reference record: experimental
References: PMID 14976233, 15660207, 11554483, 5570433

Summary (from the reference record of this pathway):
General Background In plants, a large amount of the cell-wall biomass is derived from the precursor UDP-glucuronate (UDP-GlcA) through the complex interconversion of nucleotide sugars (for review see [PMID 15134748]). UDP-GlcA is converted to a number of other sugars including UDP-galacturonate, UDP-xylose and UDP-arabinose. UDP-GlcA is synthesized in plants via two independent routes. The more predominant route involves the direct oxidation of UDP-glucose by UDP-glucose dehydrogenase (see UDP-α-D-glucose + H2O + 2 NAD+ => UDP-α-D-glucuronate + 2 NADH + 3 H+). A second pathway (this pathway) however has been described in plants and relies on the oxygenation of myo-inositol. Free myo-inositol is synthesized from glucose-6-phosphate, phytate or acquired from exogenous sources. Key Notes on the Enzymes: Within the inositol oxygenase pathway, myo-inositol is converted into free GlcA by myo-inositol oxygenase (MIOX, EC 1.13.99.1). This enzyme is a key committing step in the pathway as it catalyzes the thermodynamically irreversible oxygenative cleavage of myo-inositol to GlcA. The second step of the pathway involves the conversion of GlcA into GlcA 1-phosphate. This reaction is catalyzed by a glucuronokinase in the presence of ATP and Mg2+. This catalytic activity has been reported in several plants (for example, Zea mays, Nicotiana tabacum, and Glycine max ). It was first characterized in more detail only in Phaseolus aureus and Lilium longifolium [PMID 192151, 13661996], but work on the latter enzyme eventually allowed for the identification of a full-length functional glucuronokinase in Arabidopsis thaliana [PMID 19951951]. The last step of the pathway is catalyzed by enzymes with UDP-glucuronate pyrophosphate activity. One enzyme partially purified from barley seedlings was shown to catalyze the conversion of GlcA 1-phosphate into UDP-GlcA [PMID 5570433]. The study of this enzyme suggested that the production of UDP-GlcA from myo-inositol might be the predominant route in young barley seedlings. A second enzyme isolated from pea sprouts was also shown to catalyze this reaction. Interestingly, this enzyme was able to convert a wide range of monosaccharides 1-phosphate to their activated UDP-sugar form. This enzyme was postulated to be involved in the formation of UDP-sugars at the end of salvage pathways in higher plants [PMID 15326166].
